Glyoxylate cycle in Chryseobacterium populi

Class: Carbohydrate metabolism. Proteins placed by automatic annotation (unreviewed entries).

Sub-pathway: (S)-malate from isocitrate
Step 2 of 2: malate synthase (EC 2.3.3.9). Genes: PMI13_03385 (J3CD75)
  glyoxylate + acetyl-CoA + H2O = (S)-malate + CoA + H(+) [RHEA:18181]
